# Exopolysaccharide biosynthesis - Providencia alcalifaciens
KEGG pathway pala00543
Organism: Providencia alcalifaciens (Prokaryotes > Bacteria > Enterobacteria > Providencia)
Genes are placed on KEGG's reference pathway by orthology. The organism may not use every step.
Class: Metabolism > Glycan biosynthesis and metabolism

## Genes
  CO695_05715: UDP-N-acetylglucosamine--undecaprenyl-phosphate N-acetylglucosaminephosphotransferase [K02851; EC 2.7.8.33, 2.7.8.35]
  CO695_05770: lipopolysaccharide N-acetylmannosaminouronosyltransferase [K02852; EC 2.4.1.180]
  CO695_05760: TDP-N-acetylfucosamine:lipid II N-acetylfucosaminyltransferase [K12582; EC 2.4.1.325]
  CO695_04980: serine O-acetyltransferase [K00640; EC 2.3.1.30]
